Organism: Brassica rapa
Source: MapMan bin assignment (PLAZA 5.0)

Large subunit (1):
BraA09t39180Z

Small subunit (2):
BraA07t31175Z BraA02t06656Z

MapMan bin: Amino acid metabolism > biosynthesis > glutamate family > glutamate-derived amino acids > arginine > carbamoyl phosphate synthetase heterodimer
Identifier: 4.1.1.1.2.1
Parent bin: Amino acid metabolism > biosynthesis > glutamate family > glutamate-derived amino acids > arginine
Child terms with annotated genes: Amino acid metabolism > biosynthesis > glutamate family > glutamate-derived amino acids > arginine > carbamoyl phosphate synthetase heterodimer > large subunit (1); Amino acid metabolism > biosynthesis > glutamate family > glutamate-derived amino acids > arginine > carbamoyl phosphate synthetase heterodimer > small subunit (2)
